Urea cycle in Erythrocercus mccallii

Class: Nitrogen metabolism. Proteins placed by automatic annotation (unreviewed entries).

Other members. Genes: Otc_0 (ERYMCC_R13616, A0A7K5PFW1)
